Lipids in Thermodesulfatator autotrophicus S606
Subsystem of EMBL GEMs Thermodesulfatator autotrophicus S606, a genome-scale metabolic model of Thermodesulfatator autotrophicus S606. It holds 4 reactions and 1 gene.
The model file names no subsystems; reactions are grouped by the subsystem or pathway that their identifiers have in BiGG, VMH, KEGG or MetaCyc, so a group may be only a fragment of its pathway.

1. Acetyl CoA C acyltransferase  decanoyl CoA, EC 2.3.1.16
   Acetyl-CoA + Decanoyl CoA <=> 3-Oxododecanoyl-CoA + CoA  (cytosol)

2. Acetyl CoA C acyltransferase  dodecanoyl CoA
   Acetyl-CoA + Dodecanoyl CoA n C120CoA <=> 3-Oxotetradecanoyl-CoA + CoA  (cytosol)

3. Acyl CoA dehydrogenase  decanoyl CoA, EC 1.1.1, 1.3.99.3
   NAD+ + Decanoyl CoA <=> Trans-Dec-2-enoyl-CoA + H+ + NADH  (cytosol)
   Genes: WP_082863607.1

4. Acyl CoA dehydrogenase  dodecanoyl CoA
   NAD+ + Dodecanoyl CoA n C120CoA <=> H+ + NADH + Trans Dodec 2 enoyl CoA  (cytosol)
   Genes: WP_082863607.1